MapMan bin: Redox homeostasis > thiol-based redox regulation > thioredoxin reductase activities > NADPH-dependent thioredoxin reductase
Species: Panicum hallii
Database: MapMan bin assignment (PLAZA 5.0)
Identifier: 10.4.1.1
Parent bin: Redox homeostasis > thiol-based redox regulation > thioredoxin reductase activities

Genes assigned to this bin (3):
- Pahal.1G370000
- Pahal.2G473400
- Pahal.4G241300
